Ribosome 50S subunit in Desulforamulus ruminis DSM 2154

Genome GCF_000215085.1 (Clostridia); 33 of 33 orthologous groups present.

- RplA, Ribosomal protein L1 (COG0081): DESRU_RS01515 (WP_013840361.1, 229 aa)
- RplB, Ribosomal protein L2 (COG0090): DESRU_RS01585 (WP_013840374.1, 274 aa)
- RplC, Ribosomal protein L3 (COG0087): DESRU_RS01570 (WP_013840371.1, 209 aa)
- RplD, Ribosomal protein L4 (COG0088): DESRU_RS01575 (WP_013840372.1, 206 aa)
- RplE, Ribosomal protein L5 (COG0094): DESRU_RS01630 (WP_013840383.1, 181 aa)
- RplF, Ribosomal protein L6P/L9E (COG0097): DESRU_RS01645 (WP_013840386.1, 182 aa)
- RplI, Ribosomal protein L9 (COG0359): DESRU_RS19520 (WP_013843823.1, 149 aa)
- RplJ, Ribosomal protein L10 (COG0244): DESRU_RS01520 (WP_013840362.1, 178 aa)
- RplK, Ribosomal protein L11 (COG0080): DESRU_RS01510 (WP_013840360.1, 142 aa)
- RplL, Ribosomal protein L7/L12 (COG0222): DESRU_RS01525 (WP_013840363.1, 126 aa)
- RplM, Ribosomal protein L13 (COG0102): DESRU_RS01765 (WP_013840410.1, 143 aa)
- RplN, Ribosomal protein L14 (COG0093): DESRU_RS01620 (WP_013840381.1, 122 aa)
- RplO, Ribosomal protein L15 (COG0200): DESRU_RS01665 (WP_013840390.1, 146 aa)
- RplP, Ribosomal protein L16/L10AE (COG0197): DESRU_RS01605 (WP_013840378.1, 144 aa)
- RplQ, Ribosomal protein L17 (COG0203): DESRU_RS01715 (WP_013840399.1, 112 aa)
- RplR, Ribosomal protein L18 (COG0256): DESRU_RS01650 (WP_013840387.1, 122 aa)
- RplS, Ribosomal protein L19 (COG0335): DESRU_RS09185 (WP_013841831.1, 115 aa)
- RplT, Ribosomal protein L20 (COG0292): DESRU_RS12540 (WP_013842461.1, 118 aa)
- RplU, Ribosomal protein L21 (COG0261): DESRU_RS05265 (WP_013841078.1, 103 aa)
- RplV, Ribosomal protein L22 (COG0091): DESRU_RS01595 (WP_013840376.1, 113 aa)
- RplW, Ribosomal protein L23 (COG0089): DESRU_RS01580 (WP_013840373.1, 95 aa)
- RplX, Ribosomal protein L24 (COG0198): DESRU_RS01625 (WP_013840382.1, 106 aa)
- RplY, Ribosomal protein L25 (general stress protein Ctc) (COG1825): DESRU_RS00915 (WP_013840259.1, 212 aa)
- RpmA, Ribosomal protein L27 (COG0211): DESRU_RS05270 (WP_013841079.1, 89 aa)
- RpmB, Ribosomal protein L28 (COG0227): DESRU_RS08710 (WP_013841738.1, 62 aa)
- RpmC, Ribosomal protein L29 (COG0255): DESRU_RS01610 (WP_013840379.1, 67 aa)
- RpmD, Ribosomal protein L30/L7E (COG1841): DESRU_RS01660 (WP_013840389.1, 59 aa)
- RpmE, Ribosomal protein L31 (COG0254): DESRU_RS18675 (WP_013843653.1, 66 aa)
- RpmF, Ribosomal protein L32 (COG0333): DESRU_RS08795 (WP_013841755.1, 61 aa)
- RpmG, Ribosomal protein L33 (COG0267): DESRU_RS01495 (WP_013840357.1, 49 aa)
- RpmH, Ribosomal protein L34 (COG0230): DESRU_RS20470 (WP_013843848.1, 44 aa)
- RpmI, Ribosomal protein L35 (COG0291): DESRU_RS12545 (WP_013842462.1, 64 aa)
- RpmJ, Ribosomal protein L36 (COG0257): DESRU_RS01690 (WP_003544690.1, 37 aa)
